Carbon fixation pathways in prokaryotes - Corynebacterium marinum
KEGG pathway cmq00720
Organism: Corynebacterium marinum (Prokaryotes > Bacteria > Actinomycetota > Corynebacterium)
Projected from a reference pathway through KEGG orthologs, so not all of it need apply to this organism.
Class: Metabolism > Energy metabolism

Phosphate acetyltransferase-acetate kinase pathway, acetyl-CoA => acetate (module M00579, complete in this genome):
1. Acetyl-CoA <=> Acetyl phosphate. Acetyl-CoA + Orthophosphate <=> CoA + Acetyl phosphate (R00230, EC 2.3.1.8). Catalysed by phosphate acetyltransferase: pta (B840_11165).
2. Acetyl phosphate <=> Acetate. ATP + Acetate <=> ADP + Acetyl phosphate (R00315, EC 2.7.2.1). Catalysed by acetate kinase: ackA (B840_11160).

Reductive citrate cycle (Arnon-Buchanan cycle) (module M00173, partly present):
1. Acetyl-CoA => Pyruvate. Reaction R01196 or R10866. No gene is listed for this step.
2. Pyruvate => Phosphoenolpyruvate. ATP + Pyruvate + H2O <=> AMP + Phosphoenolpyruvate + Orthophosphate (R00199, EC 2.7.9.2). Catalysed by pyruvate, water dikinase: ppsA (B840_04670).
3. Phosphoenolpyruvate => Oxaloacetate. Orthophosphate + Oxaloacetate <=> H2O + Phosphoenolpyruvate + CO2 (R00345, EC 4.1.1.31). Catalysed by phosphoenolpyruvate carboxylase: ppc (B840_06595).
- Alternative to steps 2-3: Pyruvate => Oxaloacetate. ATP + Pyruvate + HCO3- <=> ADP + Orthophosphate + Oxaloacetate (R00344, EC 6.4.1.1). Catalysed by pyruvate carboxylase: B840_00545, pyc-1 (B840_02535).
4. Oxaloacetate => (S)-Malate. (S)-Malate + NAD+ <=> Oxaloacetate + NADH + H+ (R00342, EC 1.1.1.37). Catalysed by malate dehydrogenase: mdh (B840_09570).
5. (S)-Malate <=> Fumarate. (S)-Malate <=> Fumarate + H2O (R01082, EC 4.2.1.2). Catalysed by fumarate hydratase, class II: fumC (B840_03970).
6. Fumarate <=> Succinate. Quinone + Succinate <=> Hydroquinone + Fumarate (R02164, EC 1.3.5.1). Catalysed by succinate dehydrogenase flavoprotein subunit: sdhA (B840_01390); succinate dehydrogenase iron-sulfur subunit: B840_01395; succinate dehydrogenase cytochrome b subunit: B840_01385.
7. Succinate => Succinyl-CoA. ATP + Succinate + CoA <=> ADP + Orthophosphate + Succinyl-CoA (R00405, EC 6.2.1.5). Catalysed by succinyl-CoA synthetase alpha subunit: sucD (B840_07300); succinyl-CoA synthetase beta subunit: sucC (B840_07305).
8. Succinyl-CoA => 2-Oxoglutarate. Reaction R01197. No gene is listed for this step.
9. 2-Oxoglutarate => Isocitrate. Isocitrate + NADP+ <=> 2-Oxoglutarate + CO2 + NADPH + H+ (R00267, EC 1.1.1.42). Catalysed by isocitrate dehydrogenase: icd (B840_02430).
10. Isocitrate => cis-Aconitate. Isocitrate <=> cis-Aconitate + H2O (R01900, EC 4.2.1.3). Catalysed by aconitate hydratase A / 2-methylisocitrate dehydratase: acn (B840_06435).
11. cis-Aconitate => Citrate. Citrate <=> cis-Aconitate + H2O (R01325, EC 4.2.1.3). Catalysed by aconitate hydratase A / 2-methylisocitrate dehydratase: acn.
12. Citrate => (3S)-Citryl-CoA. Reaction R01322. No gene is listed for this step.
13. (3S)-Citryl-CoA => Oxaloacetate + Acetyl-CoA. Reaction R00354. No gene is listed for this step.

Further reactions:
- Acetoacetyl-CoA => Acetyl-CoA. 2 Acetyl-CoA <=> CoA + Acetoacetyl-CoA (R00238, EC 2.3.1.9). Catalysed by acetyl-CoA C-acetyltransferase: phbA (B840_09615).
- Formate + Tetrahydrofolate => 10-Formyltetrahydrofolate. Tetrahydrofolate + Formate + ATP <=> ADP + Orthophosphate + 10-Formyltetrahydrofolate (R00943, EC 6.3.4.3). Catalysed by formate--tetrahydrofolate ligase: fhs (B840_06305).
- 10-Formyltetrahydrofolate => 5,10-Methenyltetrahydrofolate. 5,10-Methenyltetrahydrofolate + H2O <=> 10-Formyltetrahydrofolate + H+ (R01655, EC 3.5.4.9). Catalysed by methylenetetrahydrofolate dehydrogenase (NADP+) / methenyltetrahydrofolate cyclohydrolase: folD (B840_02410).
- 5,10-Methenyltetrahydrofolate => 5,10-Methylenetetrahydrofolate. 5,10-Methylenetetrahydrofolate + NADP+ <=> 5,10-Methenyltetrahydrofolate + NADPH (R01220, EC 1.5.1.5). Catalysed by methylenetetrahydrofolate dehydrogenase (NADP+) / methenyltetrahydrofolate cyclohydrolase: folD.
- 5,10-Methylenetetrahydrofolate => 5-Methyltetrahydrofolate. 5-Methyltetrahydrofolate + NAD+ <=> 5,10-Methylenetetrahydrofolate + NADH + H+ (R07168, EC 1.5.1.54). Catalysed by methylenetetrahydrofolate reductase (NADH): B840_00100.

Modules complete in this genome:
- Phosphate acetyltransferase-acetate kinase pathway, acetyl-CoA => acetate (M00579)
